Organism: Roseibium album. Proteins placed by automatic annotation (unreviewed entries).

Member: phenylacetate--CoA ligase (EC 6.2.1.30). Genes: paaK (LA5096_02542, A0A0M6Z6I7)
  2-phenylacetate + ATP + CoA = phenylacetyl-CoA + AMP + diphosphate [RHEA:20956]

Pathway: phenylacetate degradation (aromatic compound metabolism) in Roseibium album.
